L-arginine biosynthesis in Chryseobacterium oleae

Class: Amino-acid biosynthesis. Proteins placed by automatic annotation (unreviewed entries).

Sub-pathway: N(2)-acetyl-L-ornithine from L-glutamate
Step 2 of 4: acetylglutamate kinase (EC 2.7.2.8). Genes: argB (SAMN05421594_4148, A0A1I5BSA7)
  N-acetyl-L-glutamate + ATP = N-acetyl-L-glutamyl 5-phosphate + ADP [RHEA:14629]
Step 3 of 4: N-acetyl-gamma-glutamyl-phosphate reductase (EC 1.2.1.38). Genes: argC (SAMN05421594_4145, A0A1I5BS12)
  N-acetyl-L-glutamate 5-semialdehyde + phosphate + NADP(+) = N-acetyl-L-glutamyl 5-phosphate + NADPH + H(+) [RHEA:21588]

Sub-pathway: carbamoyl phosphate from bicarbonate
Step 1 of 1: carbamoyl-phosphate synthase (glutamine-hydrolyzing) (EC 6.3.5.5). Genes: carA (SAMN05421594_4154, A0A1I5BSK2)
  hydrogencarbonate + L-glutamine + 2 ATP + H2O = carbamoyl phosphate + L-glutamate + 2 ADP + phosphate + 2 H(+) [RHEA:18633]
  L-glutamine + H2O = L-glutamate + NH4(+) [RHEA:15889]
Step 1 of 1: carbamoyl-phosphate synthase (glutamine-hydrolyzing) (EC 6.3.5.5); carbamoyl-phosphate synthase (ammonia) (EC 6.3.4.16). Genes: carB (SAMN05421594_4156, A0A1I5BSQ4)
  hydrogencarbonate + L-glutamine + 2 ATP + H2O = carbamoyl phosphate + L-glutamate + 2 ADP + phosphate + 2 H(+) [RHEA:18633]
  hydrogencarbonate + NH4(+) + 2 ATP = carbamoyl phosphate + 2 ADP + phosphate + 2 H(+) [RHEA:18029]

Sub-pathway: L-arginine from L-ornithine and carbamoyl phosphate
Step 3 of 3: argininosuccinate lyase (EC 4.3.2.1). Genes: argH (SAMN05421594_4150, A0A1I5BSD4)
  2-(N(omega)-L-arginino)succinate = fumarate + L-arginine [RHEA:24020]

Not placed at a step:
Member: N-succinylornithine carbamoyltransferase (EC 2.1.3.11). Genes: argF' (SAMN05421594_4147, A0A1I5BS11)
  N(2)-succinyl-L-ornithine + carbamoyl phosphate = N(2)-succinyl-L-citrulline + phosphate + H(+) [RHEA:25884]
Other members. Genes: SAMN05421594_4144 (A0A1I5BS38)
